UDP-alpha-D-glucuronate biosynthesis in Halodesulfovibrio spirochaetisodalis

Class: Nucleotide-sugar biosynthesis. Proteins placed by automatic annotation (unreviewed entries).

Sub-pathway: UDP-alpha-D-glucuronate from UDP-alpha-D-glucose
Step 1 of 1: UDP-glucose 6-dehydrogenase (EC 1.1.1.22). Genes: SP90_03560 (A0A1B7XJM8)
  UDP-alpha-D-glucose + 2 NAD(+) + H2O = UDP-alpha-D-glucuronate + 2 NADH + 3 H(+) [RHEA:23596]
